Pathway: Oxidative phosphorylation - Caldibacillus thermoamylovorans
KEGG pathway bthv00190
Organism: Caldibacillus thermoamylovorans (Prokaryotes > Bacteria > Bacilli > Caldibacillus)
Derived from the reference map by orthology, which does not show that the pathway is active here.
Class: Metabolism > Energy metabolism

## Reactions
Succinate + Quinone => Fumarate + Hydroquinone. Quinone + Succinate <=> Hydroquinone + Fumarate (R02164, EC 1.3.5.1). Catalysed by succinate dehydrogenase flavoprotein subunit: CQJ30_13295; succinate dehydrogenase iron-sulfur subunit: CQJ30_13290; succinate dehydrogenase cytochrome b subunit: CQJ30_13300.

## Other genes on the map
CQJ30_14945: FAD-dependent oxidoreductase [K03885; EC 1.6.5.9]
CQJ30_06305: NAD(P)/FAD-dependent oxidoreductase [K03885; EC 1.6.5.9]
CQJ30_11315: menaquinol-cytochrome C reductase [K03886; EC 7.1.1.8]
CQJ30_11310: cytochrome b6 [K03887; EC 7.1.1.8]
CQJ30_11305: cytochrome C oxidase Cbb3 [K03888; EC 7.1.1.8]
CQJ30_05185: protoheme IX farnesyltransferase [K02257; EC 2.5.1.141]
CQJ30_07640: protoheme IX farnesyltransferase [K02257; EC 2.5.1.141]
ctaF (CQJ30_07660): cytochrome c oxidase subunit IVB [K02277; EC 7.1.1.9]
CQJ30_07655: cytochrome (ubi)quinol oxidase subunit III [K02276; EC 7.1.1.9]
ctaD (CQJ30_07650): cytochrome c oxidase subunit I [K02274; EC 7.1.1.9]
coxB (CQJ30_07645): cytochrome c oxidase subunit II [K02275; EC 7.1.1.9]
CQJ30_07635: heme A synthase [K02259; EC 1.17.99.9]
qoxD (CQJ30_02565): cytochrome aa3 quinol oxidase subunit IV [K02829; EC 7.1.1.5]
qoxC (CQJ30_02570): cytochrome aa3 quinol oxidase subunit III [K02828; EC 7.1.1.5]
qoxB (CQJ30_02575): cytochrome aa3 quinol oxidase subunit I [K02827; EC 7.1.1.5]
qoxA (CQJ30_02580): cytochrome aa3 quinol oxidase subunit II [K02826; EC 7.1.1.5]
CQJ30_05250: cytochrome ubiquinol oxidase subunit I [K00425; EC 7.1.1.7]
CQJ30_05260: cytochrome ubiquinol oxidase subunit I [K00425; EC 7.1.1.7]
CQJ30_05245: cytochrome D ubiquinol oxidase subunit II [K00426; EC 7.1.1.7]
cydB (CQJ30_05265): cytochrome d ubiquinol oxidase subunit II [K00426; EC 7.1.1.7]
atpA (CQJ30_18005): F0F1 ATP synthase subunit alpha [K02111; EC 7.1.2.2, 7.2.2.1]
atpD (CQJ30_17995): F0F1 ATP synthase subunit beta [K02112; EC 7.1.2.2, 7.2.2.1]
CQJ30_18000: F0F1 ATP synthase subunit gamma [K02115]
CQJ30_18010: F0F1 ATP synthase subunit delta [K02113]
CQJ30_17990: F0F1 ATP synthase subunit epsilon [K02114]
CQJ30_18025: F0F1 ATP synthase subunit A [K02108]
atpF (CQJ30_18015): ATP synthase F0 subunit B [K02109]
CQJ30_18020: F0F1 ATP synthase subunit C [K02110]
CQJ30_06810: manganese-dependent inorganic pyrophosphatase [K15986; EC 3.6.1.1]
CQJ30_15920: pyrophosphatase PpaX [K06019; EC 3.6.1.1]

## Modules complete in this genome
Cytochrome bc1 complex respiratory unit (M00151)
Cytochrome c oxidase, prokaryotes (M00155)
Cytochrome aa3-600 menaquinol oxidase (M00416)
F-type ATPase, prokaryotes and chloroplasts (M00157)
